guanosine nucleotides degradation I in Hypericibacter adhaerens
Subsystem of Hypericibacter-adhaerens (paromita98/RECONSTRUCTION-OF-GENOME-SCALE-METABOLIC-MODEL), a genome-scale metabolic model of Hypericibacter adhaerens. It holds 30 reactions and 9 genes.

reaction | equation | compartment | EC | gene rule | PMID
rxn00132_c0: Adenosine 5'-monophosphate phosphohydrolase | H2O + AMP -> Phosphate + Adenosine | cytosol | 3.1.3.5 | - | -
rxn00927_c0: Adenosine ribohydrolase | H2O + Adenosine -> Adenine + D-Ribose | cytosol | 3.2.2.1 | NZ_CP042582_1_2246314_2247261 | -
rxn01545_c0: Xanthosine ribohydrolase | H2O + Xanthosine <-> D-Ribose + XAN | cytosol | 3.2.2.1 | NZ_CP042582_1_2246314_2247261 | -
rxn01683_c0: N-D-ribosylpurine ribohydrolase | H2O + Nebularine <-> D-Ribose + Purine | cytosol | 3.2.2.1 | NZ_CP042582_1_2246314_2247261 | -
rxn15319_c0: N-D-ribosylpurine ribohydrolase | H2O + Nebularine <-> Purine + beta-D-Ribofuranose | cytosol | 3.2.2.1 | NZ_CP042582_1_2246314_2247261 | -
rxn15162_c0: Adenosine ribohydrolase | H2O + Adenosine <-> Adenine + beta-D-Ribofuranose | cytosol | 3.2.2.1 | NZ_CP042582_1_2246314_2247261 | -
rxn15229_c0: Guanosine ribohydrolase | H2O + Guanosine <-> Guanine + beta-D-Ribofuranose | cytosol | 3.2.2.1 | NZ_CP042582_1_2246314_2247261 | -
rxn15248_c0: Inosine ribohydrolase | H2O + Inosine <-> HYXN + beta-D-Ribofuranose | cytosol | 3.2.2.1 | NZ_CP042582_1_2246314_2247261 | -
rxn01297_c0: hypoxanthine:NAD+ oxidoreductase | H2O + NAD + HYXN <-> H+ + NADH + XAN | cytosol | 1.17.1.4, 1.1.1.204 | NZ_CP042582_1_1151240_1148940 or NZ_CP042582_1_1694357_1692051 or NZ_CP042582_1_2359249_2361531 or NZ_CP042582_1_2788819_2791149 or NZ_CP042582_1_2986664_2988814 or NZ_CP042582_1_3311165_3313336 or NZ_CP042582_1_3789757_3791976 or NZ_CP042582_1_5147440_5145137 | -
rxn01522_c0: xanthine:NAD+ oxidoreductase | H2O + NAD + XAN <-> H+ + NADH + Urate | cytosol | 1.17.1.4, 1.1.1.204 | NZ_CP042582_1_1151240_1148940 or NZ_CP042582_1_1694357_1692051 or NZ_CP042582_1_2359249_2361531 or NZ_CP042582_1_2788819_2791149 or NZ_CP042582_1_2986664_2988814 or NZ_CP042582_1_3311165_3313336 or NZ_CP042582_1_3789757_3791976 or NZ_CP042582_1_5147440_5145137 | -
rxn15307_c0: Xanthosine ribohydrolase | H2O + Xanthosine <-> XAN + beta-D-Ribofuranose | cytosol | 3.2.2.1 | NZ_CP042582_1_2246314_2247261 | -
rxn00363_c0: Cytidine-5'-monophosphate phosphohydrolase | H2O + CMP -> Phosphate + Cytidine | cytosol | 3.1.3.5 | - | -
rxn00708_c0: Uridine 5'-monophosphate phosphohydrolase | H2O + UMP -> Phosphate + Uridine | cytosol | 3.1.3.5 | - | -
rxn00831_c0: Inosine 5'-monophosphate phosphohydrolase | H2O + IMP -> Phosphate + Inosine | cytosol | 3.1.3.5 | - | -
rxn01299_c0: Inosine ribohydrolase | H2O + Inosine -> D-Ribose + HYXN | cytosol | 3.2.2.1 | NZ_CP042582_1_2246314_2247261 | -
rxn00913_c0: Guanosine 5'-monophosphate phosphohydrolase | H2O + GMP -> Phosphate + Guanosine | cytosol | 3.1.3.5 | - | -
rxn01226_c0: Guanosine ribohydrolase | H2O + Guanosine -> D-Ribose + Guanine | cytosol | 3.2.2.1 | NZ_CP042582_1_2246314_2247261 | -
rxn01547_c0: Guanosine aminohydrolase | H2O + H+ + Guanosine -> NH3 + Xanthosine | cytosol | 3.5.4.15 | - | -
rxn01145_c0: Thymidylate 5'-phosphohydrolase | H2O + dTMP -> Phosphate + Thymidine | cytosol | 3.1.3.5 | - | -
rxn01218_c0: 2'-Deoxycytidine 5'-monophosphate phosphohydrolase | H2O + dCMP -> Phosphate + Deoxycytidine | cytosol | 3.1.3.5 | - | -
rxn01445_c0: 2'-Deoxyguanosine 5'-monophosphate phosphohydrolase | H2O + dGMP -> Phosphate + Deoxyguanosine | cytosol | 3.1.3.5 | - | -
rxn01507_c0: 2'-Deoxyadenosine 5'-monophosphate phosphohydrolase | H2O + dAMP -> Phosphate + Deoxyadenosine | cytosol | 3.1.3.5 | - | -
rxn01521_c0: 2'-Deoxyuridine 5'-monophosphate phosphohydrolase | H2O + dUMP -> Phosphate + Deoxyuridine | cytosol | 3.1.3.5 | - | -
rxn01670_c0: Nicotinamide ribonucleotide phosphohydrolase | H2O + Nicotinamide ribonucleotide -> Phosphate + N-Ribosylnicotinamide | cytosol | 3.1.3.5 | - | -
rxn00942_c0: N-Ribosylnicotinamide ribohydrolase | H2O + N-Ribosylnicotinamide -> H+ + Nicotinamide + D-Ribose | cytosol | 3.2.2.1 | NZ_CP042582_1_2246314_2247261 | -
rxn15165_c0: N-ribosylnicotinamide ribohydrolase | H2O + N-Ribosylnicotinamide -> H+ + Nicotinamide + beta-D-Ribofuranose | cytosol | 3.2.2.1 | NZ_CP042582_1_2246314_2247261 | -
rxn01961_c0: Xanthosine 5'-phosphate phosphohydrolase | H2O + XMP -> Phosphate + Xanthosine | cytosol | 3.1.3.5 | - | -
rxn02400_c0: Nicotinate D-ribonucleotide phosphohydrolase | H2O + Nicotinate ribonucleotide -> Phosphate + Nicotinate D-ribonucleoside | cytosol | 3.1.3.5 | - | -
rxn05050_c0: 5'-ribonucleotide phosphohydrolase | H2O + 5'-Ribonucleotide -> Phosphate + H+ + Ribonucleoside | cytosol | 3.1.3.5 | - | -
rxn09010_c0: 5'-nucleotidase (dIMP) | H2O + dIMP -> Phosphate + Deoxyinosine | cytosol | 3.1.3.5 | - | -

Genes: NZ_CP042582_1_2246314_2247261, NZ_CP042582_1_1151240_1148940, NZ_CP042582_1_1694357_1692051, NZ_CP042582_1_2359249_2361531, NZ_CP042582_1_2788819_2791149, NZ_CP042582_1_2986664_2988814, NZ_CP042582_1_3311165_3313336, NZ_CP042582_1_3789757_3791976, NZ_CP042582_1_5147440_5145137